Pathway: Butanoate metabolism - Dissulfurimicrobium hydrothermale
KEGG pathway dhr00650
Organism: Dissulfurimicrobium hydrothermale (Prokaryotes > Bacteria > Deltaproteobacteria > Dissulfurimicrobium)
Projected from a reference pathway through KEGG orthologs, so not all of it need apply to this organism.
Class: Metabolism > Carbohydrate metabolism

Reactions
4-Aminobutanoate <=> Succinate semialdehyde. 4-Aminobutanoate + 2-Oxoglutarate <=> Succinate semialdehyde + L-Glutamate (R01648, EC 2.6.1.19). Catalysed by 4-aminobutyrate aminotransferase: LGS26_06360.
Pyruvate => (S)-2-Acetolactate. (S)-2-Acetolactate + CO2 <=> 2 Pyruvate (R00226, EC 2.2.1.6). Catalysed by acetolactate synthase I/II/III large subunit: ilvB (LGS26_03785); acetolactate synthase I/III small subunit: ilvN (LGS26_03790).
Pyruvate => Acetyl-CoA. 2 Reduced ferredoxin + Acetyl-CoA + CO2 + 2 H+ <=> 2 Oxidized ferredoxin + Pyruvate + CoA (R01196, EC 1.2.7.1, 1.2.7.11). Catalysed by pyruvate ferredoxin oxidoreductase alpha subunit: porA (LGS26_04520); pyruvate ferredoxin oxidoreductase beta subunit: LGS26_04525; pyruvate ferredoxin oxidoreductase delta subunit: LGS26_04515; 2-oxoglutarate/2-oxoacid ferredoxin oxidoreductase subunit alpha: LGS26_02830; 2-oxoglutarate/2-oxoacid ferredoxin oxidoreductase subunit beta: LGS26_02835; 2-oxoisovalerate/pyruvate ferredoxin oxidoreductase gamma subunit: LGS26_04510.
